Organism: Brevefilum fermentans, genome GCF_900184705.1 (Chloroflexota); 4 of 15 orthologous groups of one pathway present.

- FabH, 3-oxoacyl-[acyl-carrier-protein] synthase III (COG0332; EC 2.3.1.41;EC 2.3.1.180): CFX1CAM_RS06395 (WP_087862226.1, 336 aa)
- FabG, 3-oxoacyl-[acyl-carrier-protein] reductase (COG1028; EC 1.1.1.100): CFX1CAM_RS03840 (WP_087863221.1, 276 aa), CFX1CAM_RS04190 (WP_087861808.1, 262 aa), CFX1CAM_RS05220 (WP_087862000.1, 235 aa), CFX1CAM_RS05225 (WP_157891727.1, 243 aa), CFX1CAM_RS06390 (WP_087862225.1, 254 aa), CFX1CAM_RS10475 (WP_087862976.1, 254 aa), CFX1CAM_RS10510 (WP_087862983.1, 273 aa)
- PaaJ, Acetyl-CoA acetyltransferase (COG0183; EC 2.3.1.9): CFX1CAM_RS00925 (WP_087861204.1, 403 aa), CFX1CAM_RS01025 (WP_087861222.1, 390 aa), CFX1CAM_RS06410 (WP_087863239.1, 420 aa), CFX1CAM_RS06790 (WP_087862298.1, 384 aa)
- AcpP, Acyl carrier protein (COG0236): CFX1CAM_RS05175 (WP_087861992.1, 77 aa)
Not found in this genome: AccA (COG0825), AccB (COG0511), AccC (COG0439), AccD (COG0777), FabD (COG0331), FabA (COG0764), FabI (COG0623), FabB (COG0304), FadB (COG1250), CaiD (COG1024), CaiA (COG1960)

Pathway or system: Fatty acids biosynthesis.
